Purine nucleoside salvage in Testicularia cyperi

Class: Purine metabolism. Proteins placed by automatic annotation (unreviewed entries).

Other members. Genes: BCV70DRAFT_44461 (A0A317XI71)
